MapMan bin: Redox homeostasis > tocopherol biosynthesis > 4-hydroxyphenylpyruvate dioxygenase (HPPD)
Species: Oryza brachyantha
Database: MapMan bin assignment (PLAZA 5.0)
Identifier: 10.6.2
Parent bin: Redox homeostasis > tocopherol biosynthesis

Genes assigned to this bin (1):
- OB02G14430
